# Lipopolysaccharide biosynthesis - Pseudoalteromonas piscicida
KEGG pathway ppis00540
Organism: Pseudoalteromonas piscicida (Prokaryotes > Bacteria > other Gammaproteobacteria > Pseudoalteromonas)
Genes are placed on KEGG's reference pathway by orthology. The organism may not use every step.
Class: Metabolism > Glycan biosynthesis and metabolism

Lipopolysaccharide (LPS) is the major component of the outer membrane of Gram-negative bacteria consisting of three domains: a hydrophobic anchor called lipid A, a non-repeating core oligosaccharide (OS) and a repetitive glycan polymer called O-antigen or O-polysaccharide (O-PS). The enzymes for the biosynthesis of lipid A are well conserved among Gram-negative bacterial species. The core OS connecting lipid A with O-antigen is divided into inner and outer parts. Five core types, K-12 and R1-R4, are identified in Escherichia coli, with the common inner part composed of Kdo (ketodeoxyoctulosonic acid) and Hep (heptose) residues and the outer part made of various sugar residues. O-antigen is the most variable part used for serotyping of pathogenic Escherichia coli, where about 170 types are known. All three domains are involved in toxicity, pathogenicity, antimicrobial resistance and other activities.

KDO2-lipid A biosynthesis, Raetz pathway, LpxL-LpxM type (module M00060, partly present):
1) UDP-N-acetyl-alpha-D-glucosamine => UDP-3-O-(3-hydroxytetradecanoyl)-N-acetylglucosamine. (3R)-3-Hydroxytetradecanoyl-[acyl-carrier protein] + UDP-N-acetyl-alpha-D-glucosamine <=> Acyl-carrier protein + UDP-3-O-(3-hydroxytetradecanoyl)-N-acetylglucosamine (R04567, EC 2.3.1.129). Catalysed by UDP-N-acetylglucosamine acyltransferase: B1L02_05550.
2) UDP-3-O-(3-hydroxytetradecanoyl)-N-acetylglucosamine => UDP-3-O-(3-hydroxytetradecanoyl)-D-glucosamine. UDP-3-O-(3-hydroxytetradecanoyl)-N-acetylglucosamine + H2O <=> UDP-3-O-(3-hydroxytetradecanoyl)-D-glucosamine + Acetate (R04587, EC 3.5.1.108). Catalysed by UDP-3-O-[3-hydroxymyristoyl] N-acetylglucosamine deacetylase: B1L02_14820.
3) UDP-3-O-(3-hydroxytetradecanoyl)-D-glucosamine => UDP-2,3-bis(3-hydroxytetradecanoyl)glucosamine. UDP-3-O-(3-hydroxytetradecanoyl)-D-glucosamine + (3R)-3-Hydroxytetradecanoyl-[acyl-carrier protein] <=> UDP-2,3-bis(3-hydroxytetradecanoyl)glucosamine + Acyl-carrier protein (R04550, EC 2.3.1.191). Catalysed by UDP-3-O-[3-hydroxymyristoyl] glucosamine N-acyltransferase: B1L02_05540.
4) UDP-2,3-bis(3-hydroxytetradecanoyl)glucosamine => Lipid X. UDP-2,3-bis(3-hydroxytetradecanoyl)glucosamine + H2O <=> UMP + Lipid X (R04549, EC 3.6.1.54). Catalysed by UDP-2,3-diacylglucosamine hydrolase: B1L02_05335.
5) UDP-2,3-bis(3-hydroxytetradecanoyl)glucosamine + Lipid X => Lipid A disaccharide. UDP-2,3-bis(3-hydroxytetradecanoyl)glucosamine + Lipid X <=> UDP + Lipid A disaccharide (R04606, EC 2.4.1.182). Catalysed by lipid-A-disaccharide synthase: B1L02_05555.
6) Lipid A disaccharide => 2,3,2'3'-Tetrakis(3-hydroxytetradecanoyl)-D-glucosaminyl-1,6-beta-D-glucosamine 1,4'-bisphosphate. ATP + Lipid A disaccharide <=> ADP + 2,3,2'3'-Tetrakis(3-hydroxytetradecanoyl)-D-glucosaminyl-1,6-beta-D-glucosamine 1,4'-bisphosphate (R04657, EC 2.7.1.130). Catalysed by tetraacyldisaccharide 4'-kinase: B1L02_07610.
7) 2,3,2'3'-Tetrakis(3-hydroxytetradecanoyl)-D-glucosaminyl-1,6-beta-D-glucosamine 1,4'-bisphosphate => 3-Deoxy-D-manno-octulosonyl-lipid IV(A). 2,3,2'3'-Tetrakis(3-hydroxytetradecanoyl)-D-glucosaminyl-1,6-beta-D-glucosamine 1,4'-bisphosphate + CMP-3-deoxy-D-manno-octulosonate <=> 3-Deoxy-D-manno-octulosonyl-lipid IV(A) + CMP (R04658, EC 2.4.99.12). Catalysed by 3-deoxy-D-manno-octulosonic-acid transferase: B1L02_02430, B1L02_18005.
8) 3-Deoxy-D-manno-octulosonyl-lipid IV(A) => KDO2-lipid IVA. 3-Deoxy-D-manno-octulosonyl-lipid IV(A) + CMP-3-deoxy-D-manno-octulosonate <=> KDO2-lipid IVA + CMP (R05074, EC 2.4.99.13). Catalysed by 3-deoxy-D-manno-octulosonic-acid transferase: B1L02_02430, B1L02_18005.
9) KDO2-lipid IVA => Lauroyl-KDO2-lipid IV(A). Reaction R05146. No gene is listed for this step.
10) Lauroyl-KDO2-lipid IV(A) => KDO2-lipid A. Reaction R05075. No gene is listed for this step.

Further reactions:
- 1-Dephospho-KDO2-lipid A => 1-PEtN-KDO2-lipid A. Phosphatidylethanolamine + 1-Dephospho-KDO2-lipid A <=> Diacylglycerol + 1-PEtN-KDO2-lipid A (R12202, EC 2.7.8.43). Catalysed by lipid A ethanolaminephosphotransferase: B1L02_06575.
- Lipid IVB => Deacyl-lipid IVB. Lipid IVB + H2O <=> Deacyl-lipid IVB + (R)-3-Hydroxymyristic acid (R12198, EC 3.1.1.-). Catalysed by lipid A 3-O-deacylase: B1L02_11490.
- 2,3,2'3'-Tetrakis(3-hydroxytetradecanoyl)-D-glucosaminyl-1,6-beta-D-glucosamine 1,4'-bisphosphate => Deacyl-lipid IVA. 2,3,2'3'-Tetrakis(3-hydroxytetradecanoyl)-D-glucosaminyl-1,6-beta-D-glucosamine 1,4'-bisphosphate + H2O <=> Deacyl-lipid IVA + (R)-3-Hydroxymyristic acid (R12199, EC 3.1.1.-). Catalysed by lipid A 3-O-deacylase: B1L02_11490.
- 3-Deoxy-D-manno-octulosonyl-lipid IV(A) => 4-O-Phospho-alpha-Kdo-(2->6)-lipid IVA. 3-Deoxy-D-manno-octulosonyl-lipid IV(A) + ATP <=> 4-O-Phospho-alpha-Kdo-(2->6)-lipid IVA + ADP (R09767, EC 2.7.1.166). Catalysed by 3-deoxy-D-manno-octulosonic acid kinase: B1L02_02450.
- KDO2-lipid A => KDO2-lipid A 1-(2-aminoethyl diphosphate). Phosphatidylethanolamine + KDO2-lipid A <=> Diacylglycerol + KDO2-lipid A 1-(2-aminoethyl diphosphate) (R11555, EC 2.7.8.43). Catalysed by lipid A ethanolaminephosphotransferase: B1L02_06575.
- KDO2-lipid A 1-(2-aminoethyl diphosphate) => KDO2-lipid A 1,4'-bis(2-aminoethyl diphosphate). Phosphatidylethanolamine + KDO2-lipid A 1-(2-aminoethyl diphosphate) <=> Diacylglycerol + KDO2-lipid A 1,4'-bis(2-aminoethyl diphosphate) (R11557, EC 2.7.8.43). Catalysed by lipid A ethanolaminephosphotransferase: B1L02_06575.
- 3-Deoxy-D-manno-octulosonyl-lipid IV(A) + CMP-3-deoxy-D-manno-octulosonate <=> Di[3-deoxy-D-manno-octulosonyl]-lipid IV(A) + CMP (R06285, EC 2.4.99.13). Catalysed by 3-deoxy-D-manno-octulosonic-acid transferase: B1L02_02430, B1L02_18005.

Other genes on the map:
- B1L02_13805: lipid
- B1L02_18000: lipopolysaccharide heptosyltransferase [K02841; EC 2.4.99.23]
